RNA biosynthesis > RNA polymerase II-dependent transcription > transcription co-activation > TFIId complex > component TAF7
Lactuca sativa, MapMan bin assignment (PLAZA 5.0)

Identifier: 15.3.4.2.5
Parent bin: RNA biosynthesis > RNA polymerase II-dependent transcription > transcription co-activation > TFIId complex

Genes assigned to this bin (2):
- Lsat_1_v5_gn_1_67700
- Lsat_1_v5_gn_6_54260
